A KEGG organism pathway
Organism: Hyphomicrobium nitrativorans (Prokaryotes > Bacteria > Alphaproteobacteria > Hyphomicrobium)
The steps and any description are KEGG's general ones. This genome's genes are matched to them by orthology.

Reaction sequence 1:
(1) 5-Phospho-alpha-D-ribose 1-diphosphate + L-Glutamine => 5-Phosphoribosylamine. 5-Phosphoribosylamine + Diphosphate + L-Glutamate <=> L-Glutamine + 5-Phospho-alpha-D-ribose 1-diphosphate + H2O (R01072, EC 2.4.2.14). Catalysed by amidophosphoribosyltransferase: W911_11370.
(2) 5-Phosphoribosylamine => 5'-Phosphoribosylglycinamide. ATP + 5-Phosphoribosylamine + Glycine <=> ADP + Orthophosphate + 5'-Phosphoribosylglycinamide (R04144, EC 6.3.4.13). Catalysed by phosphoribosylamine---glycine ligase: W911_10775.
(3) 5'-Phosphoribosylglycinamide => 5'-Phosphoribosyl-N-formylglycinamide. 10-Formyltetrahydrofolate + 5'-Phosphoribosylglycinamide <=> Tetrahydrofolate + 5'-Phosphoribosyl-N-formylglycinamide (R04325, EC 2.1.2.2). Catalysed by phosphoribosylglycinamide formyltransferase 1: W911_06555.
(4) 5'-Phosphoribosyl-N-formylglycinamide => 2-(Formamido)-N1-(5'-phosphoribosyl)acetamidine. ATP + 5'-Phosphoribosyl-N-formylglycinamide + L-Glutamine + H2O <=> ADP + Orthophosphate + 2-(Formamido)-N1-(5'-phosphoribosyl)acetamidine + L-Glutamate (R04463, EC 6.3.5.3). Catalysed by phosphoribosylformylglycinamidine synthase subunit PurS: W911_11655; phosphoribosylformylglycinamidine synthase subunit PurQ / glutaminase: W911_11665; phosphoribosylformylglycinamidine synthase subunit PurL: W911_11675.
(5) 2-(Formamido)-N1-(5'-phosphoribosyl)acetamidine => Aminoimidazole ribotide. ATP + 2-(Formamido)-N1-(5'-phosphoribosyl)acetamidine <=> ADP + Orthophosphate + Aminoimidazole ribotide (R04208, EC 6.3.3.1). Catalysed by phosphoribosylformylglycinamidine cyclo-ligase: W911_06560.
(6) Aminoimidazole ribotide => 5-Carboxyamino-1-(5-phospho-D-ribosyl)imidazole. ATP + Aminoimidazole ribotide + HCO3- <=> ADP + Orthophosphate + 5-Carboxyamino-1-(5-phospho-D-ribosyl)imidazole (R07404, EC 6.3.4.18). Catalysed by 5-(carboxyamino)imidazole ribonucleotide synthase: W911_10695.
(7) 5-Carboxyamino-1-(5-phospho-D-ribosyl)imidazole <=> 1-(5-Phospho-D-ribosyl)-5-amino-4-imidazolecarboxylate (R07405, EC 5.4.99.18). Catalysed by 5-(carboxyamino)imidazole ribonucleotide mutase: purE (W911_10700).
(8) 1-(5-Phospho-D-ribosyl)-5-amino-4-imidazolecarboxylate <=> 1-(5'-Phosphoribosyl)-5-amino-4-(N-succinocarboxamide)-imidazole. ATP + 1-(5-Phospho-D-ribosyl)-5-amino-4-imidazolecarboxylate + L-Aspartate <=> ADP + Orthophosphate + 1-(5'-Phosphoribosyl)-5-amino-4-(N-succinocarboxamide)-imidazole (R04591, EC 6.3.2.6). Catalysed by phosphoribosylaminoimidazole-succinocarboxamide synthase: W911_11650.
(9) 1-(5'-Phosphoribosyl)-5-amino-4-(N-succinocarboxamide)-imidazole <=> 1-(5'-Phosphoribosyl)-5-amino-4-imidazolecarboxamide. 1-(5'-Phosphoribosyl)-5-amino-4-(N-succinocarboxamide)-imidazole <=> Fumarate + 1-(5'-Phosphoribosyl)-5-amino-4-imidazolecarboxamide (R04559, EC 4.3.2.2). Catalysed by adenylosuccinate lyase: W911_11625.
(10) 1-(5'-Phosphoribosyl)-5-amino-4-imidazolecarboxamide => 1-(5'-Phosphoribosyl)-5-formamido-4-imidazolecarboxamide. 10-Formyltetrahydrofolate + 1-(5'-Phosphoribosyl)-5-amino-4-imidazolecarboxamide <=> Tetrahydrofolate + 1-(5'-Phosphoribosyl)-5-formamido-4-imidazolecarboxamide (R04560, EC 2.1.2.3). Catalysed by phosphoribosylaminoimidazolecarboxamide formyltransferase / IMP cyclohydrolase: W911_01165.
(11) 1-(5'-Phosphoribosyl)-5-formamido-4-imidazolecarboxamide <=> IMP. IMP + H2O <=> 1-(5'-Phosphoribosyl)-5-formamido-4-imidazolecarboxamide (R01127, EC 3.5.4.10). Catalysed by phosphoribosylaminoimidazolecarboxamide formyltransferase / IMP cyclohydrolase: W911_01165.

Reaction sequence 2:
(1) IMP => Xanthosine 5'-phosphate. IMP + NAD+ + H2O <=> Xanthosine 5'-phosphate + NADH + H+ (R01130, EC 1.1.1.205). Catalysed by IMP dehydrogenase: W911_05100.
(2) Xanthosine 5'-phosphate => GMP. ATP + Xanthosine 5'-phosphate + Ammonia <=> AMP + Diphosphate + GMP (R01230, EC 6.3.5.2). Catalysed by GMP synthase (glutamine-hydrolysing): guaA (W911_05125). Alternatively: ATP + Xanthosine 5'-phosphate + L-Glutamine + H2O <=> AMP + Diphosphate + GMP + L-Glutamate (R01231, EC 6.3.5.2). Catalysed by GMP synthase (glutamine-hydrolysing): guaA.
(3) GMP <=> GDP. ATP + GMP <=> ADP + GDP (R00332, EC 2.7.4.8). Catalysed by guanylate kinase: W911_11280.
(4) GDP <=> GTP. ATP + GDP <=> ADP + GTP (R00330, EC 2.7.4.6). Catalysed by nucleoside-diphosphate kinase: W911_06545.

Reaction sequence 3:
(1) IMP => N6-(1,2-Dicarboxyethyl)-AMP. GTP + IMP + L-Aspartate <=> GDP + Orthophosphate + N6-(1,2-Dicarboxyethyl)-AMP (R01135, EC 6.3.4.4). Catalysed by adenylosuccinate synthase: W911_08525.
(2) N6-(1,2-Dicarboxyethyl)-AMP => AMP. N6-(1,2-Dicarboxyethyl)-AMP <=> Fumarate + AMP (R01083, EC 4.3.2.2). Catalysed by adenylosuccinate lyase: W911_11625.
(3) AMP <=> ADP. ATP + AMP <=> 2 ADP (R00127, EC 2.7.4.3). Catalysed by adenylate kinase: W911_13980.
(4) ADP <=> ATP. ATP + NDP <=> ADP + Nucleoside triphosphate (R00331, EC 2.7.4.6). Catalysed by nucleoside-diphosphate kinase: W911_06545.

Reaction sequence 4:
(1) ADP => dADP. dADP + Thioredoxin disulfide + H2O <=> Thioredoxin + ADP (R02017, EC 1.17.4.1). Catalysed by ribonucleoside-diphosphate reductase alpha chain: W911_02870, W911_09280, W911_09425; ribonucleoside-diphosphate reductase beta chain: W911_09420.
(2) dADP <=> dATP. ATP + dADP <=> ADP + dATP (R01137, EC 2.7.4.6). Catalysed by nucleoside-diphosphate kinase: W911_06545.
(3) New starting compound: GDP => dGDP. dGDP + Thioredoxin disulfide + H2O <=> GDP + Thioredoxin (R02019, EC 1.17.4.1). Catalysed by ribonucleoside-diphosphate reductase alpha chain: W911_02870, W911_09280, W911_09425; ribonucleoside-diphosphate reductase beta chain: W911_09420.
(4) dGDP <=> dGTP. ATP + dGDP <=> ADP + dGTP (R01857, EC 2.7.4.6). Catalysed by nucleoside-diphosphate kinase: W911_06545.
(5) New starting compound: CDP => dCDP. dCDP + Thioredoxin disulfide + H2O <=> Thioredoxin + CDP (R02024, EC 1.17.4.1). Catalysed by ribonucleoside-diphosphate reductase alpha chain: W911_02870, W911_09280, W911_09425; ribonucleoside-diphosphate reductase beta chain: W911_09420.
(6) dCDP => dCTP. ATP + dCDP <=> ADP + dCTP (R02326, EC 2.7.4.6). Catalysed by nucleoside-diphosphate kinase: W911_06545.
(7) New starting compound: UDP => dUDP. dUDP + Thioredoxin disulfide + H2O <=> Thioredoxin + UDP (R02018, EC 1.17.4.1). Catalysed by ribonucleoside-diphosphate reductase alpha chain: W911_02870, W911_09280, W911_09425; ribonucleoside-diphosphate reductase beta chain: W911_09420.
(8) dUDP => dUTP. ATP + dUDP <=> ADP + dUTP (R02331, EC 2.7.4.6). Catalysed by nucleoside-diphosphate kinase: W911_06545.

Reaction sequence 5 (genes listed for only part of it):
(1) AMP => IMP. Reaction R00181. No gene is listed for this step.
(2) IMP => Inosine. IMP + H2O <=> Inosine + Orthophosphate (R01126, EC 3.1.3.5). Catalysed by 5'/3'-nucleotidase: W911_09600.
(3) From the substrate of step 1: AMP => Adenosine. AMP + H2O <=> Adenosine + Orthophosphate (R00183, EC 3.1.3.5). Catalysed by 5'/3'-nucleotidase: W911_09600.
(4) Adenosine => Inosine. Adenosine + H2O <=> Inosine + Ammonia (R01560, EC 3.5.4.4). Catalysed by purine-nucleoside/S-methyl-5'-thioadenosine phosphorylase / adenosine deaminase: W911_17140.
(5) Inosine <=> Hypoxanthine. Inosine + Orthophosphate <=> Hypoxanthine + alpha-D-Ribose 1-phosphate (R01863, EC 2.4.2.1). Catalysed by purine-nucleoside/S-methyl-5'-thioadenosine phosphorylase / adenosine deaminase: W911_17140.
(6) Hypoxanthine => Xanthine. Reaction R01768 or R01769. No gene is listed for this step.
(7) Xanthine => Urate. Reaction R02103 or R02107. No gene is listed for this step.

Reaction sequence 6 (genes listed for only part of it):
(1) GMP => Guanosine. GMP + H2O <=> Guanosine + Orthophosphate (R01227, EC 3.1.3.5). Catalysed by 5'/3'-nucleotidase: W911_09600.
(2) Guanosine <=> Guanine. Guanosine + Orthophosphate <=> Guanine + alpha-D-Ribose 1-phosphate (R02147, EC 2.4.2.1). Catalysed by purine-nucleoside/S-methyl-5'-thioadenosine phosphorylase / adenosine deaminase: W911_17140.
(3) Guanine => Xanthine. Reaction R01676. No gene is listed for this step.
(4) Xanthine => Urate. Reaction R02103 or R02107. No gene is listed for this step.

Further reactions:
- D-Ribose 5-phosphate => 5-Phospho-alpha-D-ribose 1-diphosphate. ATP + D-Ribose 5-phosphate <=> AMP + 5-Phospho-alpha-D-ribose 1-diphosphate (R01049, EC 2.7.6.1). Catalysed by ribose-phosphate pyrophosphokinase: W911_17150.
- 1-(5'-Phosphoribosyl)-5-amino-4-imidazolecarboxamide <=> 5-Amino-4-imidazolecarboxyamide. 1-(5'-Phosphoribosyl)-5-amino-4-imidazolecarboxamide + Diphosphate <=> 5-Amino-4-imidazolecarboxyamide + 5-Phospho-alpha-D-ribose 1-diphosphate (R04378, EC 2.4.2.7). Catalysed by adenine phosphoribosyltransferase: W911_17295.
- Hypoxanthine => IMP. IMP + Diphosphate <=> Hypoxanthine + 5-Phospho-alpha-D-ribose 1-diphosphate (R01132, EC 2.4.2.8). Catalysed by hypoxanthine phosphoribosyltransferase: W911_02830.
- dAMP <=> dADP. ATP + dAMP <=> ADP + dADP (R01547, EC 2.7.4.3). Catalysed by adenylate kinase: W911_13980.
- dAMP <=> Deoxyadenosine. dAMP + H2O <=> Deoxyadenosine + Orthophosphate (R02088, EC 3.1.3.5, 3.1.3.89). Catalysed by 5'/3'-nucleotidase: W911_09600; 5'-nucleotidase: W911_06665.
- AMP <=> Adenine. AMP + Diphosphate <=> Adenine + 5-Phospho-alpha-D-ribose 1-diphosphate (R00190, EC 2.4.2.7). Catalysed by adenine phosphoribosyltransferase: W911_17295.
- Adenosine <=> Adenine. Adenosine + Orthophosphate <=> Adenine + alpha-D-Ribose 1-phosphate (R01561, EC 2.4.2.1). Catalysed by purine-nucleoside/S-methyl-5'-thioadenosine phosphorylase / adenosine deaminase: W911_17140.
- Xanthine => Xanthosine 5'-phosphate. Xanthosine 5'-phosphate + Diphosphate <=> Xanthine + 5-Phospho-alpha-D-ribose 1-diphosphate (R02142, EC 2.4.2.8). Catalysed by hypoxanthine phosphoribosyltransferase: W911_02830.
- Xanthosine 5'-phosphate => Xanthosine. Xanthosine 5'-phosphate + H2O <=> Xanthosine + Orthophosphate (R02719, EC 3.1.3.5). Catalysed by 5'/3'-nucleotidase: W911_09600.
- ATP => AMP. ATP + H2O <=> AMP + Diphosphate (R00087, EC 3.6.1.9). Catalysed by nucleoside triphosphate diphosphatase: W911_11040.
- ATP => 3',5'-Cyclic AMP. ATP <=> 3',5'-Cyclic AMP + Diphosphate (R00089, EC 4.6.1.1). Catalysed by adenylate cyclase: W911_00310, W911_08760.
- Guanine => GMP. GMP + Diphosphate <=> Guanine + 5-Phospho-alpha-D-ribose 1-diphosphate (R01229, EC 2.4.2.8). Catalysed by hypoxanthine phosphoribosyltransferase: W911_02830.
- dGTP => dGMP. dGTP + H2O <=> dGMP + Diphosphate (R01855, EC 3.6.1.-). Catalysed by XTP/dITP diphosphohydrolase: W911_03850.
- dGMP <=> Deoxyguanosine. dGMP + H2O <=> Deoxyguanosine + Orthophosphate (R01968, EC 3.1.3.5, 3.1.3.89). Catalysed by 5'/3'-nucleotidase: W911_09600; 5'-nucleotidase: W911_06665.
- dGMP <=> dGDP. ATP + dGMP <=> ADP + dGDP (R02090, EC 2.7.4.8). Catalysed by guanylate kinase: W911_11280.
- N6-Succino-2-amino-2'-deoxyadenylate => dZMP. N6-Succino-2-amino-2'-deoxyadenylate <=> dZMP + Fumarate (R12851, EC 4.3.2.2). Catalysed by adenylosuccinate lyase: W911_11625.
- dZMP => dZDP. dZMP + ATP <=> dZDP + ADP (R12852, EC 2.7.4.8). Catalysed by guanylate kinase: W911_11280.
- dZDP => dZTP. dZDP + ATP <=> dZTP + ADP (R12853, EC 2.7.4.6). Catalysed by nucleoside-diphosphate kinase: W911_06545.
- dGTP => Deoxyguanosine. dGTP + H2O <=> Deoxyguanosine + Triphosphate (R01856, EC 3.1.5.1). Catalysed by dGTPase: W911_09540.
- GTP => GMP. GTP + H2O <=> GMP + Diphosphate (R00426, EC 3.6.1.9). Catalysed by nucleoside triphosphate diphosphatase: W911_11040.
- GTP => Guanosine 3'-diphosphate 5'-triphosphate. ATP + GTP <=> AMP + Guanosine 3'-diphosphate 5'-triphosphate (R00429, EC 2.7.6.5). Catalysed by GTP diphosphokinase / guanosine-3',5'-bis(diphosphate) 3'-diphosphatase: W911_15515.
- Guanosine 3'-diphosphate 5'-triphosphate <=> Guanosine 3',5'-bis(diphosphate). Guanosine 3'-diphosphate 5'-triphosphate + H2O <=> Guanosine 3',5'-bis(diphosphate) + Orthophosphate (R03409, EC 3.6.1.11, 3.6.1.40). Catalysed by exopolyphosphatase / guanosine-5'-triphosphate,3'-diphosphate pyrophosphatase: W911_05080, W911_06590.
- Guanosine 3',5'-bis(diphosphate) <=> GDP. Guanosine 3',5'-bis(diphosphate) + H2O <=> GDP + Diphosphate (R00336, EC 3.1.7.2). Catalysed by GTP diphosphokinase / guanosine-3',5'-bis(diphosphate) 3'-diphosphatase: W911_15515.
- GTP => 3',5'-Cyclic GMP. GTP <=> 3',5'-Cyclic GMP + Diphosphate (R00434, EC 4.6.1.1). Catalysed by adenylate cyclase: W911_00310, W911_08760.
- IDP <=> ITP. ATP + IDP <=> ADP + ITP (R00722, EC 2.7.4.6). Catalysed by nucleoside-diphosphate kinase: W911_06545.
- ITP => IMP. ITP + H2O <=> IMP + Diphosphate (R00720, EC 3.6.1.66). Catalysed by XTP/dITP diphosphohydrolase: W911_03850; nucleoside triphosphate diphosphatase: W911_11040.
- alpha-D-Ribose 1-phosphate <=> D-Ribose 5-phosphate (R01057, EC 5.4.2.2). Catalysed by phosphomannomutase / phosphoglucomutase: W911_12000.
- XTP => Xanthosine 5'-phosphate. XTP + H2O <=> Xanthosine 5'-phosphate + Diphosphate (R02720, EC 3.6.1.66). Catalysed by XTP/dITP diphosphohydrolase: W911_03850.
- dIDP <=> dITP. ATP + dIDP <=> ADP + dITP (R03530, EC 2.7.4.6). Catalysed by nucleoside-diphosphate kinase: W911_06545.
- dITP => 2'-Deoxyinosine 5'-phosphate. dITP + H2O <=> 2'-Deoxyinosine 5'-phosphate + Diphosphate (R03531, EC 3.6.1.66). Catalysed by XTP/dITP diphosphohydrolase: W911_03850.
- 2',3'-Cyclic AMP => 3'-AMP. 2',3'-Cyclic AMP + H2O <=> 3'-AMP (R03537, EC 3.1.4.16). Catalysed by 2',3'-cyclic-nucleotide 2'-phosphodiesterase: W911_08370.
- 3'-AMP => Adenosine. 3'-AMP + H2O <=> Adenosine + Orthophosphate (R01562, EC 3.1.3.6). Catalysed by 5'/3'-nucleotidase: W911_09600.
- 2',3'-Cyclic GMP => Guanosine 3'-phosphate. 2',3'-Cyclic GMP + H2O <=> Guanosine 3'-phosphate (R05135, EC 3.1.4.16). Catalysed by 2',3'-cyclic-nucleotide 2'-phosphodiesterase: W911_08370.
- Guanosine 3'-phosphate => Guanosine. Guanosine 3'-phosphate + H2O <=> Guanosine + Orthophosphate (R02148, EC 3.1.3.6). Catalysed by 5'/3'-nucleotidase: W911_09600.
- Sulfate => Adenylyl sulfate. ATP + Sulfate <=> Diphosphate + Adenylyl sulfate (R00529, EC 2.7.7.4). Catalysed by sulfate adenylyltransferase subunit 1: W911_13100; sulfate adenylyltransferase subunit 2: W911_13095.

The pathway described above: Purine metabolism - Hyphomicrobium nitrativorans
KEGG pathway hni00230
Class: Metabolism > Nucleotide metabolism

Modules complete in this genome:
- De novo purine biosynthesis, PRPP + glutamine => IMP (M00048)
- Adenine ribonucleotide biosynthesis, IMP => ADP,ATP (M00049)
- Guanine ribonucleotide biosynthesis, IMP => GDP,GTP (M00050)
- Deoxyribonucleotide biosynthesis, ADP/GDP/CDP/UDP => dATP/dGTP/dCTP/dUTP (M00053)
- PRPP biosynthesis, ribose-5P => PRPP (M00005)
